A KEGG organism pathway
Organism: Spirosoma rhododendri (Prokaryotes > Bacteria > Bacteroidota > Spirosoma)
Genes are placed on KEGG's reference pathway by orthology. The organism may not use every step.

[Genes]
- HH216_17530: sigma-70 family RNA polymerase sigma factor [K03086]
- rpoN (HH216_12620): RNA polymerase factor sigma-54 [K03092]

The pathway described above: Flagellar assembly - Spirosoma rhododendri
KEGG pathway srho02040
Class: Cellular Processes > Cell motility
